Pathway: Monobactam biosynthesis - Spirosoma taeanense
KEGG pathway stae00261
Organism: Spirosoma taeanense (Prokaryotes > Bacteria > Bacteroidota > Spirosoma)
Derived from the reference map by orthology, which does not show that the pathway is active here.
Only part of this genome's gene assignments is listed here.
Class: Metabolism > Biosynthesis of other secondary metabolites

## Reactions
- L-Aspartate => 4-Phospho-L-aspartate. ATP + L-Aspartate <=> ADP + 4-Phospho-L-aspartate (R00480, EC 2.7.2.4). Catalysed by aspartate kinase: HNV11_21260, HNV11_22645; bifunctional aspartokinase / homoserine dehydrogenase 1: thrA (HNV11_19285).
- Sulfate => Adenylyl sulfate. ATP + Sulfate <=> Diphosphate + Adenylyl sulfate (R00529, EC 2.7.7.4). Catalysed by sulfate adenylyltransferase subunit 1: HNV11_13115; sulfate adenylyltransferase subunit 2: cysD (HNV11_13100).
- Pyruvate + L-Aspartate 4-semialdehyde => (2S,4S)-4-Hydroxy-2,3,4,5-tetrahydrodipicolinate. L-Aspartate 4-semialdehyde + Pyruvate <=> (2S,4S)-4-Hydroxy-2,3,4,5-tetrahydrodipicolinate + H2O (R10147, EC 4.3.3.7). Catalysed by 4-hydroxy-tetrahydrodipicolinate synthase: HNV11_15200, HNV11_17845.
- (2S,4S)-4-Hydroxy-2,3,4,5-tetrahydrodipicolinate => 2,3,4,5-Tetrahydrodipicolinate. 2,3,4,5-Tetrahydrodipicolinate + NAD+ + H2O <=> (2S,4S)-4-Hydroxy-2,3,4,5-tetrahydrodipicolinate + NADH + H+ (R04198, EC 1.17.1.8). Catalysed by 4-hydroxy-tetrahydrodipicolinate reductase: dapB (HNV11_06605).
- (2S,4S)-4-Hydroxy-2,3,4,5-tetrahydrodipicolinate => 2,3,4,5-Tetrahydrodipicolinate. 2,3,4,5-Tetrahydrodipicolinate + NADP+ + H2O <=> (2S,4S)-4-Hydroxy-2,3,4,5-tetrahydrodipicolinate + NADPH + H+ (R04199, EC 1.17.1.8). Catalysed by 4-hydroxy-tetrahydrodipicolinate reductase: dapB.

## Other genes on the map
- HNV11_22145: aspartate-semialdehyde dehydrogenase [K00133; EC 1.2.1.11]
